Pathway: Proteasome - Babesia duncani
KEGG pathway bdw03050
Organism: Babesia duncani (Eukaryotes > Protists > Alveolates > Apicomplexans)
Projected from a reference pathway through KEGG orthologs, so not all of it need apply to this organism.
Only part of this genome's gene assignments is listed here.
Class: Genetic Information Processing > Folding, sorting and degradation

The proteasome is a protein-destroying apparatus involved in many essential cellular functions, such as regulation of cell cycle, cell differentiation, signal transduction pathways, antigen processing for appropriate immune responses, stress signaling, inflammatory responses, and apoptosis. It is capable of degrading a variety of cellular proteins in a rapid and timely fashion and most substrate proteins are modified by ubiquitin before their degradation by the proteasome. The proteasome is a large protein complex consisting of a proteolytic core called the 20S particle and ancillary factors that regulate its activity in various ways. The most common form is the 26S proteasome containing one 20S core particle and two 19S regulatory particles that enable the proteasome to degrade ubiquitinated proteins by an ATP-dependent mechanism. Another form is the immunoproteasome containing two 11S regulatory particles, PA28 alpha and PA28 beta, which are induced by interferon gamma under the conditions of intensified immune response. Other regulatory particles include PA28 gamma and PA200. Although PA28 gamma also belongs to a family of activators of the 20S proteasome, it is localized within the nucleus and forms a homoheptamer. PA28 gamma has been implicated in the regulation of cell cycle progression and apoptosis. PA200 has been identified as a large nuclear protein that stimulates proteasomal hydrolysis of peptides.

Genes:
- BdWA1_003376 (94337673): 20S proteasome subunit alpha 7 [K02727; EC 3.4.25.1]
- BdWA1_001584 (94335882): 20S proteasome subunit alpha 3 [K02728; EC 3.4.25.1]
- BdWA1_000758 (94335056): 20S proteasome subunit alpha 5 [K02729; EC 3.4.25.1]
- BdWA1_001583 (94335881): 20S proteasome subunit alpha 4 [K02731; EC 3.4.25.1]
- BdWA1_000165 (94334463): 20S proteasome subunit beta 4 [K02734; EC 3.4.25.1]
- BdWA1_001399 (94335697): 26S proteasome regulatory subunit N3 [K03033]
- BdWA1_002893 (94337190): 26S proteasome regulatory subunit N5 [K03035]
- BdWA1_002315 (94336613): 26S proteasome regulatory subunit T1 [K03061]
- BdWA1_002020 (94336318): 26S proteasome regulatory subunit T2 [K03062]
- BdWA1_003331 (94337628): 26S proteasome regulatory subunit T3 [K03063]
- BdWA1_001177 (94335475): 26S proteasome regulatory subunit T4 [K03064]
- BdWA1_000263 (94334561): 26S proteasome regulatory subunit T5 [K03065]
- BdWA1_000811 (94335109): 26S proteasome regulatory subunit T6 [K03066]
- BdWA1_001273 (94335571): 26 proteasome complex subunit DSS1 [K10881]
